UMP biosynthesis via salvage pathway in Mycoplasmopsis synoviae 53

Class: Pyrimidine metabolism. Proteins placed by automatic annotation (unreviewed entries).

Other members. Genes: upp (MS53_0309, Q4A699)
